Lipopolysaccharide biosynthesis in Pseudomonas fildesensis

Class: Bacterial outer membrane biogenesis. Proteins placed by automatic annotation (unreviewed entries).

Member: 3-deoxy-8-phosphooctulonate synthase (EC 2.5.1.55). Genes: kdsA (ACR52_01925, A0A0J8IZD9)
  D-arabinose 5-phosphate + phosphoenolpyruvate + H2O = 3-deoxy-alpha-D-manno-2-octulosonate-8-phosphate + phosphate [RHEA:14053]
Member: UDP-glucuronic acid oxidase (UDP-4-keto-hexauronic acid decarboxylating) (EC 1.1.1.305); UDP-4-amino-4-deoxy-L-arabinose formyltransferase (EC 2.1.2.13). Genes: arnA (ACR52_25105, A0A0J8FXA4)
  UDP-alpha-D-glucuronate + NAD(+) = UDP-beta-L-threo-pentopyranos-4-ulose + CO2 + NADH [RHEA:24702]
  UDP-4-amino-4-deoxy-beta-L-arabinose + (6R)-10-formyltetrahydrofolate = UDP-4-deoxy-4-formamido-beta-L-arabinose + (6S)-5,6,7,8-tetrahydrofolate + H(+) [RHEA:24706]
Member: undecaprenyl-phosphate 4-deoxy-4-formamido-L-arabinose transferase (EC 2.4.2.53). Genes: arnC (ACR52_25110, A0A0J8FW34)
  UDP-4-deoxy-4-formamido-beta-L-arabinose + di-trans,octa-cis-undecaprenyl phosphate = 4-deoxy-4-formamido-alpha-L-arabinopyranosyl di-trans,octa-cis-undecaprenyl phosphate + UDP [RHEA:27722]
Member: 4-deoxy-4-formamido-L-arabinose-phosphoundecaprenol deformylase (EC 3.5.1.n3). Genes: arnD (ACR52_25100, A0A0J8FRP3)
  4-deoxy-4-formamido-alpha-L-arabinopyranosyl di-trans,octa-cis-undecaprenyl phosphate + H2O = 4-amino-4-deoxy-alpha-L-arabinopyranosyl di-trans,octa-cis-undecaprenyl phosphate + formate [RHEA:27734]
Member: Kdo2-lipid IVA acyltransferase (EC 2.3.1.241). Genes: lpxL (ACR52_04660, A0A0J8G7L8)
  an alpha-Kdo-(2->4)-alpha-Kdo-(2->6)-lipid IVA + a fatty acyl-[ACP] = an alpha-Kdo-(2->4)-alpha-Kdo-(2->6)-(acyl)-lipid IVA + holo-[ACP] [RHEA:69396]
Other members. Genes: arnE (ACR52_25090, A0A0J8FRS9), arnF (ACR52_25085, A0A0J8FW32)
